MapMan bin: Cytoskeleton organisation > microtubular network > microtubule Tubulin heterodimer formation > gamma-Tubulin Ring Complex (gamma-TuRC) > component GCP2
Species: Malus domestica
Database: MapMan bin assignment (PLAZA 5.0)
Identifier: 20.1.2.1.2
Parent bin: Cytoskeleton organisation > microtubular network > microtubule Tubulin heterodimer formation > gamma-Tubulin Ring Complex (gamma-TuRC)

Genes assigned to this bin (1):
- MD14G1089300
